Penicillin and cephalosporin biosynthesis - Periweissella cryptocerci
KEGG pathway wei00311
Organism: Periweissella cryptocerci (Prokaryotes > Bacteria > Bacilli > Periweissella)
Genes are placed on KEGG's reference pathway by orthology. The organism may not use every step.
Only part of this genome's gene assignments is listed here.
Class: Metabolism > Biosynthesis of other secondary metabolites

Reactions
  Penicillin => Penicilloic acid. Penicillin + H2O <=> Penicilloic acid (R06363, EC 3.5.2.6). Catalysed by beta-lactamase class A: EQG49_04055, EQG49_05705.
